A KEGG organism pathway
Organism: Streptomyces tsukubensis (Prokaryotes > Bacteria > Actinomycetota > Streptomyces)
Genes are placed on KEGG's reference pathway by orthology. The organism may not use every step.
Only part of this genome's gene assignments is listed here.

Reactions
Hydrogen selenide => Selenophosphoric acid. ATP + Hydrogen selenide + H2O <=> AMP + Selenophosphoric acid + Orthophosphate (R03595, EC 2.7.9.3). Catalysed by selenide, water dikinase: B7R87_12470.
Selenate => Adenylyl selenate. ATP + Selenate <=> Diphosphate + Adenylyl selenate (R04929, EC 2.7.7.4). Catalysed by sulfate adenylyltransferase subunit 1: B7R87_27670.
Se-Methyl-L-selenocysteine => Methaneselenol. Se-Methyl-L-selenocysteine + H2O <=> Pyruvate + Ammonia + Methaneselenol (R09366, EC 4.4.1.1). Catalysed by cystathionine gamma-lyase: B7R87_15890.
L-Selenocysteine => L-Selenocystathionine. O-Phosphorylhomoserine + L-Selenocysteine <=> L-Selenocystathionine + Orthophosphate (R04944, EC 2.5.1.48). Catalysed by cystathionine gamma-synthase: B7R87_21455.
L-Selenomethionine => Methaneselenol. L-Selenomethionine + H2O <=> Methaneselenol + Ammonia + 2-Oxobutanoate (R04770, EC 4.4.1.1). Catalysed by cystathionine gamma-lyase: B7R87_15890.
L-Selenomethionine => Selenomethionyl-tRNA(Met). ATP + L-Selenomethionine + tRNA(Met) <=> AMP + Diphosphate + Selenomethionyl-tRNA(Met) (R04773, EC 6.1.1.10). Catalysed by methionyl-tRNA synthetase: B7R87_02690, B7R87_11330.
L-Selenocysteine => L-Selenocystathionine. O-Succinyl-L-homoserine + L-Selenocysteine <=> L-Selenocystathionine + Succinate (R04946, EC 2.5.1.48). Catalysed by cystathionine gamma-synthase: B7R87_21455.

Name of this pathway: Selenocompound metabolism - Streptomyces tsukubensis
KEGG pathway stsu00450
Class: Metabolism > Metabolism of other amino acids
